Gut microbiome atlas model msp_0231: genome-scale metabolic model of unclassified Erysipelotrichaceae (metagenomic species pangenome msp_0231)
An automatically built model of a metagenomic species pangenome from the Human Gut Microbiome Atlas. It has no gene rules.

The model has 1377 reactions, 1394 metabolites and 0 genes. Metabolites by compartment: cytosol 1245, boundary 148, extracellularC 1.
The model file names no subsystems; reactions are grouped by the subsystem or pathway that their identifiers have in BiGG, VMH, KEGG or MetaCyc, so a group may be only a fragment of its pathway.

Subsystems (reactions, genes):
- Reactions with no subsystem: 354, 0
- Transport: 160, 0
- Exchange and demand reactions: 140, 0
- Purine metabolism: 53, 0
- Pyrimidine metabolism: 42, 0
- Fatty acid biosynthesis: 32, 0
- Cysteine and methionine metabolism: 21, 0
- Glycolysis / Gluconeogenesis: 20, 0
- Glycine, serine and threonine metabolism: 20, 0
- Starch and sucrose metabolism: 19, 0
- Phenylalanine, tyrosine and tryptophan biosynthesis: 19, 0
- Metabolism of xenobiotics by cytochrome P450: 19, 0
- Amino sugar and nucleotide sugar metabolism: 18, 0
- Arginine and proline metabolism: 17, 0
- Aminoacyl-tRNA biosynthesis: 17, 0
- Porphyrin and chlorophyll metabolism: 16, 0
- Nicotinate and nicotinamide metabolism: 15, 0
- Alanine, aspartate and glutamate metabolism: 15, 0
- Galactose metabolism: 14, 0
- Pentose phosphate pathway: 14, 0
- One carbon pool by folate: 13, 0
- Terpenoid backbone biosynthesis: 13, 0
- Pentose and glucuronate interconversions: 12, 0
- Lysine biosynthesis: 12, 0
- Fructose and mannose metabolism: 12, 0
- Valine, leucine and isoleucine biosynthesis: 12, 0
- Peptidoglycan biosynthesis: 11, 0
- Pantothenate and CoA biosynthesis: 10, 0
- Glyoxylate and dicarboxylate metabolism: 10, 0
- Glycerolipid metabolism: 10, 0
- Histidine metabolism: 10, 0
- Fatty Acid Degradation: 10, 0
- Drug metabolism - other enzymes: 10, 0
- Thiamine metabolism: 9, 0
- Glycerophospholipid metabolism: 9, 0
- Butanoate metabolism: 8, 0
- Pyruvate metabolism: 7, 0
- Propanoate metabolism: 7, 0
- Streptomycin biosynthesis: 6, 0
- Ubiquinone and other terpenoid-quinone biosynthesis: 6, 0
- Benzoate degradation: 6, 0
- Glutathione metabolism: 5, 0
- Phenylalanine metabolism: 5, 0
- Citrate cycle (TCA cycle): 5, 0
- Phosphonate and phosphinate metabolism: 5, 0
- Valine, leucine and isoleucine degradation: 5, 0
- Ascorbate and aldarate metabolism: 5, 0
- Chloroalkane and chloroalkene degradation: 5, 0
- Nitrogen metabolism: 4, 0
- Riboflavin metabolism: 4, 0
- Tyrosine metabolism: 4, 0
- Vitamin B6 metabolism: 3, 0
- Taurine and hypotaurine metabolism: 3, 0
- D-Glutamine and D-glutamate metabolism: 3, 0
- D-Alanine metabolism: 3, 0
- Synthesis and degradation of ketone bodies: 3, 0
- Lysine degradation: 3, 0
- Sulfur metabolism: 3, 0
- Methane metabolism: 3, 0
- Folate biosynthesis: 3, 0
- Tryptophan metabolism: 3, 0
- Sphingolipid metabolism: 3, 0
- Selenocompound metabolism: 3, 0
- alpha-Linolenic acid metabolism: 3, 0
- beta-Alanine metabolism: 2, 0
- Carbon fixation in photosynthetic organisms: 2, 0
- Biotin metabolism: 2, 0
- L-idonate degradation: 2, 0
- Cyanoamino acid metabolism: 2, 0
- Phenylpropanoid biosynthesis: 2, 0
- Limonene and pinene degradation: 2, 0
- Naphthalene degradation: 2, 0
- adenosylcobalamin biosynthesis II (aerobic): 2, 0
- (aminomethyl)phosphonate degradation: 1, 0
- nylon-6 oligomer degradation: 1, 0
- pyruvate fermentation to acetate and lactate I: 1, 0
- superoxide radicals degradation: 1, 0
- glucose and glucose-1-phosphate degradation: 1, 0
- S-methyl-5-thio-alpha-D-ribose 1-phosphate degradation II: 1, 0
- pentose phosphate pathway (oxidative branch) I: 1, 0
- sorbitol biosynthesis II: 1, 0
- choline-O-sulfate degradation: 1, 0
- superpathway of (Kdo)2-lipid A biosynthesis: 1, 0
- succinoglycan biosynthesis: 1, 0
- 4-hydroxyphenylacetate degradation: 1, 0
- sedoheptulose bisphosphate bypass: 1, 0
- L-lysine biosynthesis I: 1, 0
- phenylmercury acetate degradation: 1, 0
- Aminobenzoate degradation: 1, 0
- methylglyoxal degradation VI: 1, 0
- L-asparagine degradation III (mammalian): 1, 0
- superpathway of seleno-compound metabolism: 1, 0
- Caprolactam degradation: 1, 0
- Steroid hormone biosynthesis: 1, 0
- D-Arginine and D-ornithine metabolism: 1, 0
- lactose degradation II: 1, 0
- Chlorocyclohexane and chlorobenzene degradation: 1, 0
- acetyl-CoA fermentation to butanoate II: 1, 0
- Isoflavonoid biosynthesis: 1, 0
- Biosynthesis of ansamycins: 1, 0
- S-adenosyl-L-methionine cycle I: 1, 0
- Ether lipid metabolism: 1, 0
- Glycosphingolipid biosynthesis - ganglio series: 1, 0
- Penicillin and cephalosporin biosynthesis: 1, 0
- UREA CYCLE: 1, 0
- vancomycin resistance I: 1, 0
- Biosynthesis of unsaturated fatty acids: 1, 0
- enterobacterial common antigen biosynthesis: 1, 0
- superpathway of cytosolic glycolysis (plants), pyruvate dehydrogenase and TCA cycle: 1, 0
- superpathway of fatty acid biosynthesis II (plant): 1, 0
- superpathway of branched chain amino acid biosynthesis: 1, 0
- superpathway of phospholipid biosynthesis I (bacteria): 1, 0
- 1,5-anhydrofructose degradation: 1, 0
- Drug metabolism - cytochrome P450: 1, 0
- Fluorobenzoate degradation: 1, 0
- Polyketide sugar unit biosynthesis: 1, 0
- ATP biosynthesis: 1, 0
- L-leucine degradation I: 1, 0

Biomass reaction Biomass_Bacteria: 54.613 H2O + 59.98 ATP + 0.001787 NAD + 4.5e-05 NADH + 0.000335 NADPH + 0.000112 NADP + 0.000168 CoA + 0.01128 NH3 + 0.000223 FAD + 0.000223 Pyridoxal phosphate + 0.000223 S-Adenosyl-L-methionine + 0.000279 Acetyl-CoA + 0.2557 L-Glutamate + 0.000223 Heme + 0.003008 Mn2+ + 0.5953 Glycine + 0.003008 Zn2+ + 0.4991 L-Alanine + 0.2091 GTP + 0.3334 L-Lysine + 0.2342 L-Aspartate + 0.000223 GSH + 0.00376 Sulfate + 0.2874 L-Arginine + 0.1298 CTP + 0.2557 L-Glutamine + 0.2097 L-Serine + 0.000223 TPP + 0.003008 Cu2+ + 0.1493 L-Methionine + 0.1401 UTP + 0.004512 Ca2+ + 0.05523 L-Tryptophan + 0.18 L-Phenylalanine + 0.134 L-Tyrosine + 3.1e-05 Malonyl-CoA + 9.8e-05 Succinyl-CoA + 0.08899 L-Cysteine + 0.000223 Tetrahydrofolate + 0.004512 Cl- + 0.4378 L-Leucine + 0.02481 dATP + 0.03327 Putrescine + 0.0921 L-Histidine + 0.000223 5-10-Methylenetetrahydrofolate + 0.2148 L-Proline + 0.2342 L-Asparagine + 0.003008 Co2+ + 0.4119 L-Valine + 0.2465 L-Threonine + 0.000223 10-Formyltetrahydrofolate + 0.000223 Chorismate + 0.000223 Riboflavin + 0.02561 dGTP + 0.007519 Mg + 0.006744 Spermidine + 0.2823 L-Isoleucine + 0.000223 5-Methyltetrahydrofolate + 0.02561 dCTP + 0.02481 TTP + 0.000223 Siroheme + 5.5e-05 Bactoprenyl diphosphate + 0.006767 Fe2+ + 0.006767 fe3 + 0.001345 two linked disacharide tripeptide murein units (uncrosslinked, middle of chain) + 0.000605 two disacharide linked murein units, tripeptide crosslinked tetrapeptide (A2pm->D-ala) (middle of chain) + 0.005381 two linked disacharide tetrapeptide murein units (uncrosslinked, middle of chain) + 0.005448 two disacharide linked murein units, tetrapeptide corsslinked tetrapeptide (A2pm->D-ala) (middle of chain) + 0.000673 three disacharide linked murein units (tetrapeptide crosslinked tetrapeptide (A2pm->D-ala) & tetrapeptide corsslinked tetrapeptide (A2pm->D-ala)) (middle of chain) => 59.81 ADP + 58.8062 Phosphate + 0.7498 PPi + 59.81 H+ + Biomass